Nitrogen metabolism - Subtercola sp. PAMC28395
KEGG pathway subt00910
Organism: Subtercola sp. PAMC28395 (Prokaryotes > Bacteria > Actinomycetota > Subtercola)
The steps and any description are KEGG's general ones. This genome's genes are matched to them by orthology.
Class: Metabolism > Energy metabolism

The biological process of the nitrogen cycle is a complex interplay among different microorganisms catalyzing different reactions, where nitrogen is found in various oxidation states ranging from +5 in nitrate to -3 in ammonia. The core nitrogen cycle involves four reduction pathways and two oxidation pathways. Nitrogen fixation is the process of reducing atmospheric molecular nitrogen to ammonia, a biologically useful reduced form incorporated into amino acids and other vital compounds. The ability of fixing atmospheric nitrogen by the nitrogenase enzyme complex is present in restricted prokaryotes (diazotrophs). The other reduction pathways are assimilatory nitrate reduction and dissimilatory nitrate reduction both for conversion to ammonia, and denitrification. Denitrification is a respiration in which nitrate or nitrite is reduced as a terminal electron acceptor under low oxygen or anoxic conditions, producing gaseous nitrogen compounds (N2, NO and N2O) to the atmosphere. The two oxidation pathways are nitrification and anaerobic ammonium oxidation (anammox). Nitrification is the oxidation of ammonia (NH3) with oxygen into nitrite followed by the oxidation of nitrite into nitrate. The first step is performed by ammonia-oxidizing microorganisms (e.g., Nitrosomonas and Nitrosococcus) and the second step by nitrite-oxidizing microorganisms (e.g., Nitrobacter). Anammox is a biochemical process of oxidizing ammonium (NH4+) into dinitrogen gas (N2) using nitrite as an electron acceptor. It occurs in the anammoxosome, a membrane bound compartment inside the cytoplasm, of anammox bacteria (e.g., Planctomycetes).

Reactions:
  Ammonia => L-Glutamine. ATP + L-Glutamate + Ammonia <=> ADP + Orthophosphate + L-Glutamine (R00253, EC 6.3.1.2). Catalysed by glutamine synthetase: KPL76_11975, glnA (KPL76_11980), KPL76_11995.
  L-Glutamate <=> Ammonia. L-Glutamate + NADP+ + H2O <=> 2-Oxoglutarate + Ammonia + NADPH + H+ (R00248, EC 1.4.1.13). Catalysed by glutamate synthase (NADPH) large chain: gltB (KPL76_11360); glutamate synthase (NADPH) small chain: KPL76_11355.
  L-Glutamine => L-Glutamate. 2 L-Glutamate + NADP+ <=> L-Glutamine + 2-Oxoglutarate + NADPH + H+ (R00114, EC 1.4.1.13). Catalysed by glutamate synthase (NADPH) large chain: gltB; glutamate synthase (NADPH) small chain: KPL76_11355.
  CO2 => HCO3-. HCO3- + H+ <=> CO2 + H2O (R10092, EC 4.2.1.1). Catalysed by carbonic anhydrase: KPL76_13775.
